Two-component system - Cutibacterium acnes TypeIA2 P.acn31
KEGG pathway pax02020
Organism: Cutibacterium acnes TypeIA2 P.acn31 (Prokaryotes > Bacteria > Actinomycetota > Cutibacterium)
Derived from the reference map by orthology, which does not show that the pathway is active here.
Class: Environmental Information Processing > Signal transduction

Interactions and regulation (reference wiring, genes placed by orthology):
* Key: -> activation, -| inhibition, => induced expression, =| repressed expression, --- binding, -+- dissociation, ..> indirect effect, -/- lost interaction, ... state change.
* Orthophosphate is linked to TIA2EST36_01795 [senX3] (relation type not given)
* TIA2EST36_01795 [senX3] -> TIA2EST36_01790 [regX3] (phosphorylation)
* TIA2EST36_01790 [regX3] => TIA2EST36_01700 [pstS]; TIA2EST36_01795 [senX3]
* Potassium cation -> TIA2EST36_00605 [kdpD]
* TIA2EST36_00605 [kdpD] -> TIA2EST36_00610 [kdpE] (phosphorylation)
* TIA2EST36_00610 [kdpE] => TIA2EST36_00590 [kdpA]; TIA2EST36_00595 [kdpB]; TIA2EST36_00600 [kdpC]
* TIA2EST36_02020 [desK] -> TIA2EST36_02025 [desR] (phosphorylation)
* TIA2EST36_10265 [mprB] -> TIA2EST36_10260 [mprA] (phosphorylation)
* TIA2EST36_10260 [mprA] => TIA2EST36_11285 [pepD]
* TIA2EST36_06630 [mtrB] -> TIA2EST36_06635 [mtrA] (phosphorylation)
* TIA2EST36_06635 [mtrA] => TIA2EST36_00005 [dnaA]

Genes:
* TIA2EST36_01795: ATPase/histidine kinase/DNA gyrase B/HSP90 domain protein [K07768; EC 2.7.13.3]
* TIA2EST36_01790: Phosphate regulon transcriptional regulatory protein PhoB, Sensory transduction protein regX3 [K07776]
* TIA2EST36_01700: phosphate ABC transporter, phosphate-binding protein PstS [K02040]
* TIA2EST36_00605: Osmosensitive K+ channel histidine kinase KdpD [K07646; EC 2.7.13.3]
* TIA2EST36_00610: DNA-binding response regulator KdpE [K07667]
* TIA2EST36_00590: potassium-transporting ATPase subunit A [K01546]
* TIA2EST36_00595: K+-transporting ATPase, B subunit [K01547; EC 7.2.2.6]
* TIA2EST36_00600: K+-transporting ATPase, C subunit [K01548]
* TIA2EST36_03250: cytochrome oxidase assembly protein [K02259; EC 1.17.99.9]
* TIA2EST36_07800: cytochrome oxidase assembly protein [K02259; EC 1.17.99.9]
* TIA2EST36_10265: ATPase/histidine kinase/DNA gyrase B/HSP90 domain protein [K07653; EC 2.7.13.3]
* TIA2EST36_10260: transcriptional regulatory protein, C-terminal domain protein [K07669]
* TIA2EST36_11285: trypsin-like serine protease [K08372; EC 3.4.21.-]
* TIA2EST36_06630: ATPase/histidine kinase/DNA gyrase B/HSP90 domain protein [K07654; EC 2.7.13.3]
* TIA2EST36_06635: transcriptional regulatory protein, C-terminal domain protein [K07670]
* TIA2EST36_00005: chromosomal replication initiator protein DnaA [K02313]
* TIA2EST36_09365: HpcH/HpaI aldolase/citrate lyase family protein [K01644; EC 4.1.3.34]
* TIA2EST36_01565: malate dehydrogenase [K00027; EC 1.1.1.38]
* TIA2EST36_04395: malate dehydrogenase [K00027; EC 1.1.1.38]
* TIA2EST36_05385: oxalate/formate-specific permease [K08177]
* TIA2EST36_02520: nitrate reductase alpha chain [K00370; EC 1.7.5.1, 1.7.99.-]
* TIA2EST36_02515: nitrate reductase, beta subunit [K00371; EC 1.7.5.1, 1.7.99.-]
* TIA2EST36_02505: nitrate reductase gamma subunit [K00374; EC 1.7.5.1, 1.7.99.-]
* TIA2EST36_02510: nitrate reductase molybdenum cofactor assembly chaperone [K00373]
* TIA2EST36_02020: histidine kinase [K07778; EC 2.7.13.3]
* TIA2EST36_02025: putative Two-component system response regulator [K07693]
* TIA2EST36_00215: hypothetical protein [K02651]
* TIA2EST36_01185: secretory protein [K02283; EC 7.4.2.8]
* TIA2EST36_00205: type II secretion system F domain protein [K12510]
* TIA2EST36_01190: hypothetical protein [K12510]
* TIA2EST36_00210: type II secretion system F domain protein [K12511]
* TIA2EST36_03325: Glutamine synthetase type I [K01915; EC 6.3.1.2]
* TIA2EST36_03360: glutamine synthetase [K01915; EC 6.3.1.2]
* TIA2EST36_01145: transcriptional regulator [K10914]
* TIA2EST36_00890: cytochrome D ubiquinol oxidase subunit I [K00425; EC 7.1.1.7]
* TIA2EST36_00885: cytochrome d ubiquinol oxidase, subunit II [K00426; EC 7.1.1.7]
* TIA2EST36_10250: low molecular weight phosphotyrosine protein phosphatase [K25307; EC 3.1.3.48]
* TIA2EST36_00760: UDP-N-acetylglucosamine 2-epimerase [K01791; EC 5.1.3.14]
